# F775_31502 targets

Organism: Aegilops tauschii
Source: PlantRegMap
Method: promoter scan with the factor's binding motif, no further support

Genes with the motif in their promoter (736):
F775_28192, F775_16070, F775_06419, F775_02541, F775_13350, F775_18572, F775_32989, F775_42949, F775_31619, F775_43711, F775_09201, F775_52197, F775_27764, F775_26353, F775_30309, F775_22069, F775_06889, F775_11103, F775_06625, F775_04930, F775_06389, F775_08690, EPlATAG00000002844, F775_20960, F775_18208,
F775_17326, EPlATAG00000001973, F775_30680, EPlATAG00000000226, F775_25667, F775_02668, F775_22397, F775_17577, F775_08535, F775_22659, F775_13470, F775_08423, F775_33254, F775_08176, F775_23258, EPlATAG00000002969, F775_31113, F775_01933, F775_42918, F775_00849, F775_13104, EPlATAG00000000806, F775_25581, F775_24109, F775_24772,
F775_02906, F775_05394, F775_17419, F775_24802, F775_43862, F775_30710, F775_09548, F775_26328, EPlATAG00000001885, F775_03606, F775_11634, F775_01635, F775_31634, EPlATAG00000000100, EPlATAG00000003075, F775_30698, F775_25090, F775_05412, F775_32868, F775_27374, F775_22084, F775_25315, F775_25491, F775_42724, F775_03144,
F775_22150, F775_01591, EPlATAG00000002608, F775_25265, F775_14321, F775_26519, F775_24268, F775_12458, F775_22055, EPlATAG00000000299, F775_19146, F775_05447, F775_14873, F775_21063, F775_27186, F775_25170, F775_17000, F775_17804, F775_11647, F775_28189, F775_02569, F775_27915, F775_06619, F775_01129, F775_09232,
EPlATAG00000000298, F775_32688, F775_29976, F775_43884, F775_05688, EPlATAG00000002846, F775_26943, F775_30500, F775_22241, EPlATAG00000001765, F775_11761, F775_24824, F775_30917, F775_19818, F775_20633, F775_29561, F775_44006, F775_02072, F775_18859, F775_04854, EPlATAG00000002627, EPlATAG00000002558, F775_13091, EPlATAG00000010075, F775_02215,
F775_26268, F775_24912, F775_30169, F775_13717, F775_16256, F775_07795, F775_22257, F775_08046, F775_12150, EPlATAG00000002467, F775_09467, F775_01095, F775_22737, F775_09806, F775_02981, F775_42336, F775_01062, F775_17316, F775_29272, F775_14848, F775_17352, EPlATAG00000000987, F775_19798, F775_26906, F775_11399,
F775_12339, F775_15181, F775_17782, F775_15990, F775_04368, F775_32845, F775_12174, EPlATAG00000000533, F775_06297, F775_30229, F775_23568, F775_32172, EPlATAG00000001481, F775_10789, F775_27033, F775_01719, EPlATAG00000002430, EPlATAG00000002727, F775_07703, F775_12795, F775_14880, EPlATAG00000000462, F775_12040, F775_27722, F775_07157,
F775_22653, F775_31269, EPlATAG00000002325, F775_22477, F775_21086, F775_00233, F775_18596, F775_43939, F775_25531, F775_29148, F775_10338, F775_24185, F775_10286, F775_03919, F775_03584, F775_12629, F775_21167, F775_32861, EPlATAG00000001532, F775_19433, F775_28461, EPlATAG00000002490, F775_32814, F775_18453, EPlATAG00000001266,
F775_21645, F775_10372, F775_05162, F775_28511, F775_07983, F775_15055, F775_03213, F775_20759, F775_22875, F775_14890, F775_11413, F775_22580, F775_02435, F775_17670, F775_05585, F775_17539, F775_28421, F775_17159, F775_25497, F775_32780, F775_32486, F775_04111, F775_10279, F775_18797, F775_18959,
F775_28937, F775_13558, F775_02254, F775_18647, F775_08817, F775_32584, F775_27320, F775_26650, F775_04098, F775_24130, F775_10284, F775_42881, F775_23731, EPlATAG00000001063, F775_21038, F775_04290, F775_06717, F775_09144, F775_01326, F775_28555, F775_27293, F775_30351, F775_07956, F775_25149, F775_42958,
F775_32892, F775_30127, F775_52187, F775_22542, F775_28595, F775_04565, F775_26898, EPlATAG00000000312, F775_24235, F775_00836, F775_15105, F775_26108, F775_19240, F775_20037, F775_31910, F775_14408, F775_19408, F775_21822, F775_24668, F775_32884, F775_27148, EPlATAG00000003045, F775_43280, F775_43541, F775_28983,
F775_14094, F775_11918, F775_00330, F775_03817, F775_31708, F775_12943, F775_00335, F775_27375, F775_24947, F775_21433, F775_24119, F775_20907, F775_01274, F775_23059, F775_24028, F775_07952, F775_43568, F775_18636, F775_20186, F775_30908, F775_11562, F775_06631, F775_08883, F775_12238, F775_08350,
F775_18696, F775_32729, F775_04844, F775_24532, F775_30392, F775_29697, F775_26507, EPlATAG00000000689, F775_42452, F775_30354, F775_27325, F775_00198, F775_07433, F775_25032, F775_32747, F775_20065, F775_07246, F775_21607, F775_42611, F775_09005, F775_12556, F775_27318, F775_00380, F775_21516, EPlATAG00000001096,
F775_15611, F775_32411, F775_33127, F775_15933, F775_23418, F775_06637, F775_00414, F775_08780, F775_20658, F775_24451, F775_27267, F775_16522, EPlATAG00000000184, F775_32343, F775_30978, F775_17748, EPlATAG00000000067, F775_21427, F775_12409, F775_30845, F775_19543, F775_16995, F775_20742, F775_04062, F775_23347,
F775_05053, F775_26229, F775_17671, F775_43564, F775_32492, F775_21862, F775_28061, F775_13793, F775_03017, F775_04562, F775_24364, F775_00490, F775_29727, F775_16707, EPlATAG00000000143, EPlATAG00000002579, F775_11840, EPlATAG00000000570, F775_11520, F775_17955, F775_00499, F775_15168, F775_01708, F775_13250, F775_17190,
F775_32541, F775_13488, F775_21629, F775_32573, F775_13796, F775_12881, F775_06716, F775_17195, EPlATAG00000002569, F775_16033, EPlATAG00000000414, F775_32309, F775_18969, EPlATAG00000002917, F775_30671, F775_29615, F775_30916, F775_20850, F775_24313, F775_19445, F775_01178, F775_08456, F775_03354, F775_30642, EPlATAG00000002142,
F775_18359, F775_27740, F775_06926, F775_05662, F775_30468, F775_27997, F775_13412, F775_16461, F775_43497, F775_11159, F775_14772, F775_25725, EPlATAG00000002084, F775_13343, F775_20290, F775_43696, EPlATAG00000002620, F775_52291, F775_42999, F775_33111, F775_25718, F775_00917, F775_15305, F775_03943, F775_18074,
EPlATAG00000002104, EPlATAG00000001331, F775_31344, F775_43006, F775_13492, F775_12298, F775_30896, F775_11889, F775_20886, F775_43357, F775_01663, F775_18524, F775_24218, F775_29696, F775_10763, F775_28146, F775_07161, F775_22381, F775_26344, F775_19825, F775_25779, F775_11118, F775_14809, F775_31836, F775_04157,
F775_25004, EPlATAG00000001314, F775_10457, F775_28681, F775_07341, F775_23223, F775_27523, F775_09852, F775_20070, F775_06004, F775_31522, EPlATAG00000000063, F775_15691, F775_31733, F775_28982, F775_31584, EPlATAG00000010037, F775_13602, EPlATAG00000001625, F775_20836, F775_32909, EPlATAG00000002131, F775_31887, F775_23175, F775_14337,
F775_43791, F775_29017, F775_00433, EPlATAG00000000009, F775_10391, F775_16987, F775_29836, F775_00898, EPlATAG00000000493, F775_06888, F775_29219, F775_08344, F775_27551, F775_17262, F775_22638, F775_28811, F775_29635, F775_20244, F775_52173, F775_30956, F775_00544, F775_28781, F775_17998, F775_32820, F775_24211,
F775_20248, F775_15449, F775_24457, F775_19293, F775_13020, EPlATAG00000001781, F775_07483, F775_06644, F775_20311, F775_25373, F775_17489, F775_16751, F775_03614, F775_20776, F775_07750, F775_14962, F775_28468, F775_12606, F775_07738, F775_06408, F775_43845, F775_32963, F775_00039, F775_15622, EPlATAG00000000628,
F775_44065, F775_29243, EPlATAG00000002090, F775_32712, F775_24334, F775_28563, F775_03199, F775_06033, F775_33207, F775_10278, F775_32602, F775_25672, F775_23051, F775_32764, F775_43247, F775_27427, F775_06507, F775_30324, F775_24215, F775_03705, EPlATAG00000000871, F775_20122, F775_26869, F775_16684, F775_25395,
F775_13241, F775_26547, EPlATAG00000002239, F775_04383, F775_29837, F775_43666, F775_12146, F775_29595, F775_09639, EPlATAG00000003059, F775_02410, F775_43544, F775_06433, F775_14507, F775_00006, F775_09082, F775_29215, F775_28895, F775_14708, F775_20801, F775_25266, F775_06682, F775_29397, F775_00513, F775_27189,
F775_17131, F775_30267, F775_29759, F775_42673, F775_31981, EPlATAG00000002873, F775_01272, F775_23807, F775_02617, F775_04067, F775_22891, F775_27205, F775_05661, F775_23943, F775_08642, F775_25946, F775_05650, F775_11995, F775_29480, F775_28055, F775_16404, F775_10198, F775_07647, F775_09938, EPlATAG00000001894,
F775_10723, F775_11869, F775_20079, F775_19156, F775_14579, F775_17856, F775_42688, F775_17219, F775_17181, F775_09520, F775_25120, F775_12380, F775_04685, F775_10608, F775_29077, F775_21892, F775_06426, F775_32361, EPlATAG00000001176, F775_15191, F775_26296, F775_06361, F775_07080, EPlATAG00000002205, F775_00952,
EPlATAG00000000408, F775_14394, F775_19215, F775_23301, EPlATAG00000001587, F775_08100, EPlATAG00000000117, F775_09811, F775_43956, F775_10169, F775_20119, F775_43899, F775_31278, F775_23687, F775_22574, F775_20205, F775_22264, F775_30983, F775_09901, F775_14866, F775_29108, F775_07678, F775_20295, F775_26404, F775_19035,
EPlATAG00000002319, EPlATAG00000001294, F775_42460, EPlATAG00000002985, F775_25297, F775_14157, F775_27103, F775_23433, F775_06806, F775_15879, F775_05399, F775_05527, F775_12089, F775_07553, F775_20727, F775_29341, F775_17843, F775_00918, F775_21234, F775_33283, F775_13326, F775_29854, F775_12003, F775_21633, F775_22935,
F775_02662, F775_12644, F775_08616, F775_25752, F775_23348, F775_14608, EPlATAG00000001813, EPlATAG00000002342, F775_29183, F775_52063, F775_12447, F775_29395, F775_22526, F775_00483, F775_16495, F775_22692, F775_13895, EPlATAG00000002737, F775_19574, F775_21340, F775_12988, F775_15203, F775_01308, F775_26284, EPlATAG00000001861,
F775_09447, EPlATAG00000001398, F775_21742, F775_20714, F775_26230, F775_05304, F775_19286, F775_13866, EPlATAG00000000803, F775_20859, F775_52231, F775_52343, F775_28119, F775_12695, F775_00268, F775_13641, F775_13922, F775_00011, F775_17437, F775_43060, EPlATAG00000002575, F775_14865, F775_00669, F775_28968, F775_42895,
F775_17629, F775_01098, F775_42923, F775_21247, F775_26875, F775_21021, F775_04983, F775_00552, EPlATAG00000010080, F775_08548, F775_08376
